Erythritol degradation in Pontivivens ytuae

Class: Carbohydrate metabolism. Proteins placed by automatic annotation (unreviewed entries).

Member: L-erythrulose-1-phosphate isomerase (EC 5.3.1.33). Genes: tpiA (I0K15_03040, A0A7S9QE94)
  L-erythrulose 1-phosphate = D-erythrulose 4-phosphate [RHEA:49588]
